Organism: Lolium perenne
Source: MapMan bin assignment (PLAZA 5.0)

Subgroup 1 (4):
V3.Lp_chr3_0G11312, V3.Lp_chr3_0G23726, V3.Lp_chr6_0G20190, V3.Lp_chr6_0G3956

Glycohydrolase (1):
V3.Lp_chr4_0G1262

MapMan bin: Protein modification > ADP-ribosylation
Identifier: 18.5
Parent bin: Protein modification
Child terms with annotated genes: Protein modification > ADP-ribosylation > protein ADP-ribosyltransferase (PARP) (4); Protein modification > ADP-ribosylation > poly(ADP-ribose) glycohydrolase (PARG) (1)
